MapMan bin: Protein homeostasis > ubiquitin-proteasome system > ubiquitin-fold protein conjugation > ubiquitin conjugation (ubiquitylation)
Species: Daucus carota
Database: MapMan bin assignment (PLAZA 5.0)
Identifier: 19.2.2.1
Parent bin: Protein homeostasis > ubiquitin-proteasome system > ubiquitin-fold protein conjugation
Child terms with annotated genes: Protein homeostasis > ubiquitin-proteasome system > ubiquitin-fold protein conjugation > ubiquitin conjugation (ubiquitylation) > ubiquitin-activating E1 protein (UBA) (4); Protein homeostasis > ubiquitin-proteasome system > ubiquitin-fold protein conjugation > ubiquitin conjugation (ubiquitylation) > ubiquitin-conjugating E2 protein (UBC) (17); Protein homeostasis > ubiquitin-proteasome system > ubiquitin-fold protein conjugation > ubiquitin conjugation (ubiquitylation) > ubiquitin-ligase E3 activities (300); Protein homeostasis > ubiquitin-proteasome system > ubiquitin-fold protein conjugation > ubiquitin conjugation (ubiquitylation) > polyubiquitination (16); Protein homeostasis > ubiquitin-proteasome system > ubiquitin-fold protein conjugation > ubiquitin conjugation (ubiquitylation) > ubiquitin receptor regulatory protein (DA1) (4)

Protein homeostasis > ubiquitin-proteasome system > ubiquitin-fold protein conjugation > ubiquitin conjugation (ubiquitylation) > ubiquitin-activating E1 protein (UBA) (4):
DCAR_028876, DCAR_012284, DCAR_007353, DCAR_005876

Protein homeostasis > ubiquitin-proteasome system > ubiquitin-fold protein conjugation > ubiquitin conjugation (ubiquitylation) > ubiquitin-conjugating E2 protein (UBC) (17):
- DCAR_007661
- DCAR_008614
- DCAR_009771
- DCAR_011148
- DCAR_011219
- DCAR_013150
- DCAR_013516
- DCAR_013835
- DCAR_016360
- DCAR_020624
- DCAR_021020
- DCAR_022453
- DCAR_025199
- DCAR_027001
- DCAR_027393
- DCAR_030467
- DCAR_030475

Protein homeostasis > ubiquitin-proteasome system > ubiquitin-fold protein conjugation > ubiquitin conjugation (ubiquitylation) > ubiquitin-ligase E3 activities (300):
DCAR_000285, DCAR_000320, DCAR_000627, DCAR_000632, DCAR_001172, DCAR_001354, DCAR_001427, DCAR_001500, DCAR_001994, DCAR_002525, DCAR_002541, DCAR_002542, DCAR_002543, DCAR_002669, DCAR_002763, DCAR_002825, DCAR_002898, DCAR_003166, DCAR_003316, DCAR_003361, DCAR_003459, DCAR_003794, DCAR_004077, DCAR_004083, DCAR_004293,
DCAR_004315, DCAR_004666, DCAR_004667, DCAR_004755, DCAR_005164, DCAR_005233, DCAR_005320, DCAR_005322, DCAR_005366, DCAR_005439, DCAR_005510, DCAR_005764, DCAR_005796, DCAR_005797, DCAR_005881, DCAR_006005, DCAR_006039, DCAR_006040, DCAR_006131, DCAR_006418, DCAR_006597, DCAR_006907, DCAR_006912, DCAR_006951, DCAR_006972,
DCAR_007009, DCAR_007025, DCAR_007097, DCAR_007152, DCAR_007158, DCAR_007288, DCAR_007331, DCAR_007357, DCAR_007358, DCAR_007457, DCAR_007663, DCAR_007792, DCAR_007796, DCAR_007929, DCAR_008043, DCAR_008253, DCAR_008255, DCAR_008363, DCAR_008640, DCAR_008861, DCAR_008862, DCAR_008875, DCAR_008925, DCAR_008926, DCAR_009068,
DCAR_009093, DCAR_009239, DCAR_009291, DCAR_009292, DCAR_009491, DCAR_009555, DCAR_009641, DCAR_009745, DCAR_009753, DCAR_009767, DCAR_009829, DCAR_010109, DCAR_010243, DCAR_010476, DCAR_010499, DCAR_010601, DCAR_010733, DCAR_010970, DCAR_011184, DCAR_011185, DCAR_011266, DCAR_011579, DCAR_011720, DCAR_011894, DCAR_011909,
DCAR_011911, DCAR_011912, DCAR_011913, DCAR_011914, DCAR_011915, DCAR_012053, DCAR_012140, DCAR_012243, DCAR_012244, DCAR_012452, DCAR_012453, DCAR_012552, DCAR_012687, DCAR_012688, DCAR_012877, DCAR_013661, DCAR_013712, DCAR_013736, DCAR_013797, DCAR_013877, DCAR_013980, DCAR_013997, DCAR_014153, DCAR_014198, DCAR_014421,
DCAR_014718, DCAR_014897, DCAR_014978, DCAR_014979, DCAR_015036, DCAR_015175, DCAR_015176, DCAR_015249, DCAR_015275, DCAR_015321, DCAR_015425, DCAR_015706, DCAR_015762, DCAR_015857, DCAR_016088, DCAR_016124, DCAR_016438, DCAR_016505, DCAR_016521, DCAR_016557, DCAR_016587, DCAR_016706, DCAR_016726, DCAR_016785, DCAR_016793,
DCAR_016823, DCAR_016915, DCAR_017034, DCAR_017075, DCAR_017116, DCAR_017146, DCAR_017231, DCAR_017709, DCAR_017710, DCAR_017728, DCAR_017870, DCAR_018107, DCAR_018184, DCAR_018204, DCAR_018323, DCAR_018473, DCAR_018630, DCAR_018705, DCAR_018814, DCAR_018902, DCAR_018906, DCAR_018947, DCAR_018951, DCAR_019014, DCAR_019172,
DCAR_019854, DCAR_019929, DCAR_020028, DCAR_020035, DCAR_020104, DCAR_020105, DCAR_020233, DCAR_020238, DCAR_020323, DCAR_020606, DCAR_020698, DCAR_020699, DCAR_020700, DCAR_020792, DCAR_021056, DCAR_021240, DCAR_021279, DCAR_021361, DCAR_021512, DCAR_021552, DCAR_021674, DCAR_021701, DCAR_021733, DCAR_021738, DCAR_021883,
DCAR_022013, DCAR_022015, DCAR_022089, DCAR_022096, DCAR_022124, DCAR_022142, DCAR_022143, DCAR_022194, DCAR_022640, DCAR_022651, DCAR_022693, DCAR_022737, DCAR_022772, DCAR_022773, DCAR_022966, DCAR_023028, DCAR_023221, DCAR_023245, DCAR_023262, DCAR_023550, DCAR_023611, DCAR_023682, DCAR_023775, DCAR_023797, DCAR_023810,
DCAR_023823, DCAR_024195, DCAR_024244, DCAR_024582, DCAR_024696, DCAR_024817, DCAR_024960, DCAR_025029, DCAR_025202, DCAR_025256, DCAR_025406, DCAR_025771, DCAR_025817, DCAR_025881, DCAR_025949, DCAR_026098, DCAR_026125, DCAR_026194, DCAR_026473, DCAR_026488, DCAR_026490, DCAR_026544, DCAR_026762, DCAR_026770, DCAR_026812,
DCAR_027120, DCAR_027130, DCAR_027146, DCAR_027153, DCAR_027308, DCAR_027320, DCAR_027415, DCAR_027638, DCAR_027639, DCAR_027701, DCAR_027971, DCAR_028618, DCAR_028739, DCAR_028911, DCAR_028914, DCAR_029000, DCAR_029004, DCAR_029433, DCAR_029546, DCAR_029602, DCAR_029667, DCAR_029817, DCAR_029921, DCAR_030205, DCAR_030365,
DCAR_030366, DCAR_030371, DCAR_030429, DCAR_030506, DCAR_030507, DCAR_030508, DCAR_030573, DCAR_030599, DCAR_030709, DCAR_030746, DCAR_030827, DCAR_030867, DCAR_030868, DCAR_031023, DCAR_031088, DCAR_031189, DCAR_031365, DCAR_031558, DCAR_031721, DCAR_031722, DCAR_031724, DCAR_031725, DCAR_031825, DCAR_032084, DCAR_032305

Protein homeostasis > ubiquitin-proteasome system > ubiquitin-fold protein conjugation > ubiquitin conjugation (ubiquitylation) > polyubiquitination (16):
DCAR_007326, DCAR_007457, DCAR_010319, DCAR_011266, DCAR_011894, DCAR_012231, DCAR_013712, DCAR_014842, DCAR_015179, DCAR_019169, DCAR_019170, DCAR_020723, DCAR_020724, DCAR_021738, DCAR_026194, DCAR_030827

Protein homeostasis > ubiquitin-proteasome system > ubiquitin-fold protein conjugation > ubiquitin conjugation (ubiquitylation) > ubiquitin receptor regulatory protein (DA1) (4):
DCAR_011749 DCAR_019503 DCAR_021859 DCAR_026260
